Entner-Doudoroff pathway in Microbulbifer agarilyticus

Class: Carbohydrate metabolism. Proteins placed by automatic annotation (unreviewed entries).

Member: phosphogluconate dehydratase (EC 4.2.1.12). Genes: edd (Mag101_04460, A0A1Q2M2M9)
  6-phospho-D-gluconate = 2-dehydro-3-deoxy-6-phospho-D-gluconate + H2O [RHEA:17277]
